Organism: Sphingopyxis indica. Proteins placed by automatic annotation (unreviewed entries).

Sub-pathway: 2-dehydro-3-deoxy-D-gluconate from pectin
Step 4 of 5: 5-dehydro-4-deoxy-D-glucuronate isomerase (EC 5.3.1.17). Genes: kduI (SAMN06295955_109105, A0A239J9Z7)
  5-dehydro-4-deoxy-D-glucuronate = 3-deoxy-D-glycero-2,5-hexodiulosonate [RHEA:23896]

Pathway: pectin degradation (glycan metabolism) in Sphingopyxis indica.
